# Tryptophan metabolism - Marinivivus vitaminiproducens
KEGG pathway mvp00380
Organism: Marinivivus vitaminiproducens (Prokaryotes > Bacteria > Alphaproteobacteria > Marinivivus)
Genes are placed on KEGG's reference pathway by orthology. The organism may not use every step.
Only part of this genome's gene assignments is listed here.
Class: Metabolism > Amino acid metabolism

## Reactions
3-Hydroxyanthranilate => Cinnavalininate. 2 3-Hydroxyanthranilate + 4 Oxygen <=> Cinnavalininate + 2 Superoxide + 2 Hydrogen peroxide + 2 H+ (R02670, EC 1.11.1.21). Catalysed by catalase-peroxidase: katG (P4R82_23615).
